Organism: Marchantia polymorpha
Source: MapMan bin assignment (PLAZA 5.0)

Genes assigned to this bin (1):
- Mapoly0085s0081

MapMan bin: Multi-process regulation > circadian clock system > evening oscillator protein (TOC1)
Identifier: 27.1.3
Parent bin: Multi-process regulation > circadian clock system
